Quinolate metabolism in Gasterosteus aculeatus aculeatus

Class: Secondary metabolite metabolism. Proteins placed by automatic annotation (unreviewed entries).

Member: aminocarboxymuconate-semialdehyde decarboxylase (EC 4.1.1.45). Genes: ENSGACG00000002172.2 (G3NBY1)
  (2Z,4Z)-2-amino-3-carboxymuconate 6-semialdehyde + H(+) = 2-aminomuconate 6-semialdehyde + CO2 [RHEA:16557]
